L-methionine biosynthesis II (plants)

Organism: Camptotheca acuminata
Source: CacuminataCyc enzyme list, placed on PMN pathways by enzyme name (computationally predicted pathway/genome database)

Identifier: PWY-702
Synonyms: L-methionine biosynthesis via O-phospho-homoserine
Pathway class: L-methionine De Novo Biosynthesis
Part of: superpathway of L-lysine, L-threonine and L-methionine biosynthesis II
Evidence in the reference record: computational

Summary (from the reference record of this pathway):
Methionine biosynthesis in plants differs from that in microorganisms. O-phospho-homoserine, instead of O-succinyl-homoserine, is the intermediate converting homoserine to cystathionine. Plants can utilize 5-methyltetrahydropteroyltriglutamate, S-methylmethionine, and S-adenosylmethionine as methyl donors in converting homocysteine to methionine.

Reaction steps:
1. L-homoserine + ATP => H+ + O-phospho-L-homoserine + ADP (EC 2.7.1.39; HOMOSERKIN-RXN)
   enzyme: homoserine kinase, encoded by CACGENE20197
2. L-cysteine + O-phospho-L-homoserine => L-cystathionine + phosphate (EC 2.5.1.48; CYSPH-RXN)
   no enzyme is linked to this step in the database
3. L-cystathionine => 2-aminoprop-2-enoate + L-homocysteine (EC 4.4.1.8; RXN-15131)
   no enzyme is linked to this step in the database
4. 2-aminoprop-2-enoate => 2-iminopropanoate (RXN-15124; spontaneous)
5. 2-iminopropanoate + H2O => pyruvate + ammonium (EC 3.5.99.10; RXN-15127; spontaneous)
   enzyme: 2-iminopropanoate deaminase, encoded by CACGENE17849
6. 5-methyltetrahydropteroyl tri-L-glutamate + L-homocysteine => tetrahydropteroyl tri-L-glutamate + L-methionine (EC 2.1.1.14; HOMOCYSMET-RXN)
   enzyme: cobalamin-independent homocysteine transmethylase, encoded by CACGENE11304, CACGENE11305, CACGENE04595
   follows step 3

Genes (5): CACGENE20197, CACGENE17849, CACGENE11304, CACGENE11305, CACGENE04595
